DTMP biosynthesis via salvage pathway in Mytilus coruscus

Class: Pyrimidine metabolism. Proteins placed by automatic annotation (unreviewed entries).

Sub-pathway: dTMP from thymine
Step 1 of 2: thymidine phosphorylase (EC 2.4.2.4); pyrimidine-nucleoside phosphorylase (EC 2.4.2.2). Genes: MCOR_45214 (A0A6J8DZK5)
  thymidine + phosphate = 2-deoxy-alpha-D-ribose 1-phosphate + thymine [RHEA:16037]
